Efferocytosis - Drosophila grimshawi
KEGG pathway dgr04148
Organism: Drosophila grimshawi (Eukaryotes > Animals > Insects > Diptera)
Projected from a reference pathway through KEGG orthologs, so not all of it need apply to this organism.
Class: Cellular Processes > Transport and catabolism

Interactions and regulation (reference wiring, genes placed by orthology)
Key: -> activation, -| inhibition, => induced expression, =| repressed expression, --- binding, -+- dissociation, ..> indirect effect, -/- lost interaction, ... state change.
6557234 [ANO4] ... Phosphatidylserine
ATP8A/6564973 [ATP11] --- CDC50
ATP8A/6564973 [ATP11] ... Phosphatidylserine
6563817 [CALR] --- LRP1
LRP1 --- ced-6
ced-6 -> Rac1 group (Rac1, Rac2, RhoL, Mtl)
drpr --- ced-6
hop phosphorylates rl
Dsor1 phosphorylates rl
rl => SERCA (indirect effect)
SERCA -| CaMKII (indirect effect)
CaMKII phosphorylates p38b/p38a
p38b/p38a phosphorylates MAPk-Ak2
Crk -> mbc (binding/association)
mbc -> Rac1 group
Ced-12 --- mbc
Rab5 --- Vps8 group (Vps8, Vps11, Vps16A, dor, car)
Mkp3 -| rl
NAD+ -> Sirt1
Sirt1 -> exd
Vps11 group (Vps11, Vps16A, dor, car, Vps39, lt) --- Rab7

Genes
6566647: caspase [K04397; EC 3.4.22.60]
6567727: caspase [K04397; EC 3.4.22.60]
6567728: caspase [K04397; EC 3.4.22.60]
Decay (6567811): caspase-7 [K04397; EC 3.4.22.60]
Sk2 (6556482): sphingosine kinase 1 [K04718; EC 2.7.1.91]
Sk1 (6565471): sphingosine kinase 2 isoform X2 [K04718; EC 2.7.1.91]
iPLA2-VIA (6557342): 85/88 kDa calcium-independent phospholipase A2 isoform X1 [K16343; EC 3.1.1.4]
Tace (6567576): ADAM 17-like protease isoform X1 [K06059; EC 3.4.24.86]
kuz (6567184): LOW QUALITY PROTEIN: uncharacterized protein LOC6567184 [K06704; EC 3.4.24.81]
6569582: uncharacterized protein LOC6569582 isoform X1 [K06704; EC 3.4.24.81]
sima (6564136): LOW QUALITY PROTEIN: protein similar [K08268]
tgo (6563909): aryl hydrocarbon receptor nuclear translocator homolog [K09097]
hop (6564516): tyrosine-protein kinase hopscotch [K04447; EC 2.7.10.2]
rl (6567034): mitogen-activated protein kinase ERK-A isoform X1 [K04371; EC 2.7.11.24]
Dsor1 (6565443): dual specificity mitogen-activated protein kinase kinase dSOR1 isoform X1 [K04368; EC 2.7.12.2]
CrebB (6569539): cyclic AMP response element-binding protein [K05870]
SERCA (6559121): calcium-transporting ATPase sarcoplasmic/endoplasmic reticulum type isoform X1 [K05853; EC 7.2.2.10]
CaMKII (6570272): calcium/calmodulin-dependent protein kinase type II alpha chain isoform X4 [K04515; EC 2.7.11.17]
p38b (6562920): mitogen-activated protein kinase p38b [K04441; EC 2.7.11.24]
p38a (6563490): mitogen-activated protein kinase p38a [K04441; EC 2.7.11.24]
MAPk-Ak2 (6565865): MAP kinase-activated protein kinase 2 [K04443; EC 2.7.11.1]
Mkp3 (6557975): dual specificity protein phosphatase Mpk3 [K04459; EC 3.1.3.16, 3.1.3.48]
6557234: LOW QUALITY PROTEIN: anoctamin-4 [K19499]
ATP8A (6568770): probable phospholipid-transporting ATPase IA isoform X1 [K14802; EC 7.6.2.1]
6564973: phospholipid-transporting ATPase IF isoform X1 [K26934; EC 7.6.2.1]
CDC50 (6566071): cell cycle control protein 50A isoform X1 [K26935]
Fak (6560353): focal adhesion kinase 1 isoform X2 [K05725; EC 2.7.10.2]
Crk (6570259): adapter molecule Crk [K04438]
Ced-12 (6562396): engulfment and cell motility protein 1 [K12366]
mbc (6567596): dedicator of cytokinesis protein 1 isoform X2 [K13708]
Rac1 (6556711): ras-related protein Rac1 [K04392]
Rac2 (6557280): ras-related protein Rac2 [K04392]
RhoL (6563965): ras-like GTP-binding protein RhoL [K04392]
Mtl (6567644): ras-related C3 botulinum toxin substrate 1 [K04392]
6563817: calreticulin [K08057]
LRP1 (6559056): low-density lipoprotein receptor-related protein 1 isoform X2 [K04550]
drpr (6556836): protein draper isoform X1 [K24068]
ced-6 (6561093): PTB domain-containing adapter protein ced-6 [K23285]
Rab5 (6566506): ras-related protein Rab-5B [K07888]
Vps8 (6557530): vacuolar protein sorting-associated protein 8 homolog [K20178]
Vps11 (6563090): vacuolar protein sorting-associated protein 11 homolog [K20179]
Vps16A (6569847): vacuolar protein sorting-associated protein 16 homolog [K20180]
dor (6569500): vacuolar protein sorting-associated protein 18 homolog [K20181]
car (6564496): vacuolar protein sorting-associated protein 33A [K20182]
Rab14 (6562504): ras-related protein Rab-14 [K07881]
Vps39 (6563691): vam6/Vps39-like protein [K20183]
lt (6566415): vacuolar protein sorting-associated protein 41 homolog [K20184]
Rab7 (6563422): ras-related protein Rab-7a [K07897; EC 3.6.5.2]
arg (6564948): arginase-1 [K01476; EC 3.5.3.1]
6560379: ornithine decarboxylase 1 [K01581; EC 4.1.1.17]
whd (6559156): carnitine O-palmitoyltransferase 1, liver isoform isoform X1 [K08765; EC 2.3.1.21]
RFeSP (6562350): cytochrome b-c1 complex subunit Rieske, mitochondrial [K00411; EC 7.1.1.8]
Sirt1 (6561480): NAD-dependent histone deacetylase sirtuin-1 [K11411; EC 2.3.1.286]
exd (6569359): homeobox protein extradenticle [K09355]
6560142: lipase 3 isoform X1 [K01052; EC 3.1.1.13]
6561841: lipase 3 [K01052; EC 3.1.1.13]
6561842: lipase 3 isoform X1 [K01052; EC 3.1.1.13]
6564380: lipase 3 [K01052; EC 3.1.1.13]
6562552: phospholipase A2 group XV [K06129; EC 3.1.1.5]
csw (6566332): tyrosine-protein phosphatase corkscrew isoform X1 [K07293; EC 3.1.3.48]
